FMN biosynthesis in Nonomuraea polychroma

Class: Cofactor biosynthesis. Proteins placed by automatic annotation (unreviewed entries).

Sub-pathway: FMN from riboflavin (ATP route)
Step 1 of 1: riboflavin kinase (EC 2.7.1.26); FAD synthase (EC 2.7.7.2). Genes: EDD27_0322 (A0A438LX24)
  riboflavin + ATP = FMN + ADP + H(+) [RHEA:14357]
  FMN + ATP + H(+) = FAD + diphosphate [RHEA:17237]
